Alpha-ribazole biosynthesis in Roseovarius bejariae

Class: Nucleoside biosynthesis. Proteins placed by automatic annotation (unreviewed entries).

Sub-pathway: alpha-ribazole from 5,6-dimethylbenzimidazole
Step 1 of 2: nicotinate-nucleotide--dimethylbenzimidazole phosphoribosyltransferase (EC 2.4.2.21). Genes: cobT (FDP25_15335, A0A844D3N8)
  5,6-dimethylbenzimidazole + nicotinate beta-D-ribonucleotide = alpha-ribazole 5'-phosphate + nicotinate + H(+) [RHEA:11196]
